Organism: Homo sapiens

Components:
1. ZNF609 (Zinc finger protein 609, UniProt O15014)
2. CEP104 (Centrosomal protein of 104 kDa, UniProt O60308)
3. LOXL4 (Lysyl oxidase homolog 4, UniProt Q96JB6)

hu.MAP: huMAP3_08943.1
Evidence: machine learning method evidence used in automatic assertion (ECO:0008004)

Complex: Predicted complex CEP104-LOXL4-ZNF609
Complex Portal accession: CPX-20859